A KEGG organism pathway
Organism: Alligator sinensis (Chinese alligator) (Eukaryotes > Animals > Reptiles > Crocodylia)
Derived from the reference map by orthology, which does not show that the pathway is active here.

Reaction sequence 1 (genes listed for only part of it):
1. Cholesterol => 7alpha-Hydroxycholesterol. Cholesterol + Oxygen + [Reduced NADPH---hemoprotein reductase] <=> 7alpha-Hydroxycholesterol + [Oxidized NADPH---hemoprotein reductase] + H2O (R01463, EC 1.14.14.23). Catalysed by cholesterol 7alpha-monooxygenase: 102373750.
2. 7alpha-Hydroxycholesterol => 7alpha-Hydroxycholest-4-en-3-one. 7alpha-Hydroxycholesterol + NAD+ <=> 7alpha-Hydroxycholest-4-en-3-one + NADH + H+ (R04263, EC 1.1.1.181). Catalysed by cholest-5-ene-3beta,7alpha-diol 3beta-dehydrogenase: HSD3B7 (102370034), 106722879.
3. 7alpha-Hydroxycholest-4-en-3-one => 4-Cholesten-7alpha,12alpha-diol-3-one. 7alpha-Hydroxycholest-4-en-3-one + [Reduced NADPH---hemoprotein reductase] + Oxygen <=> 4-Cholesten-7alpha,12alpha-diol-3-one + [Oxidized NADPH---hemoprotein reductase] + H2O (R04826, EC 1.14.14.139). Catalysed by sterol 12-alpha-hydroxylase: 102374897.
4. 4-Cholesten-7alpha,12alpha-diol-3-one => 7alpha,12alpha-Dihydroxy-5beta-cholestan-3-one. 7alpha,12alpha-Dihydroxy-5beta-cholestan-3-one + NADP+ <=> 4-Cholesten-7alpha,12alpha-diol-3-one + NADPH + H+ (R04823, EC 1.3.1.3). Catalysed by 3-oxo-5-beta-steroid 4-dehydrogenase: AKR1D1 (102377874).
5. 7alpha,12alpha-Dihydroxy-5beta-cholestan-3-one => 3alpha,7alpha,12alpha-Trihydroxy-5beta-cholestane. Reaction R04824 or R04825. No gene is listed for this step.
6. 3alpha,7alpha,12alpha-Trihydroxy-5beta-cholestane => 3alpha,7alpha,12alpha,26-Tetrahydroxy-5beta-cholestane. 3alpha,7alpha,12alpha-Trihydroxy-5beta-cholestane + Oxygen + 2 H+ + 2 Reduced adrenal ferredoxin <=> 3alpha,7alpha,12alpha,26-Tetrahydroxy-5beta-cholestane + H2O + 2 Oxidized adrenal ferredoxin (R04807, EC 1.14.15.15). Catalysed by cholestanetriol 26-monooxygenase: 102377709.
7. 3alpha,7alpha,12alpha,26-Tetrahydroxy-5beta-cholestane <=> 3alpha,7alpha,12alpha-Trihydroxy-5beta-cholestan-26-al (R08759, EC 1.14.15.15). Catalysed by cholestanetriol 26-monooxygenase: 102377709.
8. 3alpha,7alpha,12alpha-Trihydroxy-5beta-cholestan-26-al => 3alpha,7alpha,12alpha-Trihydroxy-5beta-cholestanoate. 3alpha,7alpha,12alpha-Trihydroxy-5beta-cholestan-26-al + Oxygen + 2 H+ + 2 Reduced adrenal ferredoxin <=> 3alpha,7alpha,12alpha-Trihydroxy-5beta-cholestanoate + H2O + 2 Oxidized adrenal ferredoxin (R08761, EC 1.14.15.15). Catalysed by cholestanetriol 26-monooxygenase: 102377709.
9. 3alpha,7alpha,12alpha-Trihydroxy-5beta-cholestanoate => (25R)-3alpha,7alpha,12alpha-Trihydroxy-5beta-cholestan-26-oyl-CoA. Reaction R08733. No gene is listed for this step.
10. (25R)-3alpha,7alpha,12alpha-Trihydroxy-5beta-cholestan-26-oyl-CoA <=> (25S)-3alpha,7alpha,12alpha-Trihydroxy-5beta-cholestan-26-oyl-CoA (R08734, EC 5.1.99.4). Catalysed by alpha-methylacyl-CoA racemase: AMACR (102383928).
11. (25S)-3alpha,7alpha,12alpha-Trihydroxy-5beta-cholestan-26-oyl-CoA => (24E)-3alpha,7alpha,12alpha-Trihydroxy-5beta-cholest-24-enoyl-CoA. (25S)-3alpha,7alpha,12alpha-Trihydroxy-5beta-cholestan-26-oyl-CoA + Acceptor <=> (24E)-3alpha,7alpha,12alpha-Trihydroxy-5beta-cholest-24-enoyl-CoA + Reduced acceptor (R08735, EC 1.17.99.3). Catalysed by 3alpha,7alpha,12alpha-trihydroxy-5beta-cholestanoyl-CoA 24-hydroxylase: ACOX2 (102380977).
12. (24E)-3alpha,7alpha,12alpha-Trihydroxy-5beta-cholest-24-enoyl-CoA => (24R,25R)-3alpha,7alpha,12alpha,24-Tetrahydroxy-5beta-cholestanoyl-CoA. (24R,25R)-3alpha,7alpha,12alpha,24-Tetrahydroxy-5beta-cholestanoyl-CoA <=> (24E)-3alpha,7alpha,12alpha-Trihydroxy-5beta-cholest-24-enoyl-CoA + H2O (R04813, EC 4.2.1.107). Catalysed by (3R)-3-hydroxyacyl-CoA dehydrogenase / 3a,7a,12a-trihydroxy-5b-cholest-24-enoyl-CoA hydratase / enoyl-CoA hydratase 2: HSD17B4 (102371766).
13. (24R,25R)-3alpha,7alpha,12alpha,24-Tetrahydroxy-5beta-cholestanoyl-CoA => 3alpha,7alpha,12alpha-Trihydroxy-5beta-24-oxocholestanoyl-CoA. (24R,25R)-3alpha,7alpha,12alpha,24-Tetrahydroxy-5beta-cholestanoyl-CoA + NAD+ <=> 3alpha,7alpha,12alpha-Trihydroxy-5beta-24-oxocholestanoyl-CoA + NADH + H+ (R04812, EC 1.1.1.-). Catalysed by (3R)-3-hydroxyacyl-CoA dehydrogenase / 3a,7a,12a-trihydroxy-5b-cholest-24-enoyl-CoA hydratase / enoyl-CoA hydratase 2: HSD17B4.
14. 3alpha,7alpha,12alpha-Trihydroxy-5beta-24-oxocholestanoyl-CoA => Choloyl-CoA. Reaction R03719. No gene is listed for this step.
15. Choloyl-CoA => Cholic acid. Choloyl-CoA + H2O <=> Cholic acid + CoA (R07296, EC 3.1.2.27). Catalysed by bile acid-CoA:amino acid N-acyltransferase: BAAT (102368085), 102376159, 102383708; acyl-CoA thioesterase 8: ACOT8 (102374940).
16. From the product of step 2: 7alpha-Hydroxycholest-4-en-3-one => 7alpha-Hydroxy-5beta-cholestan-3-one. 7alpha-Hydroxy-5beta-cholestan-3-one + NADP+ <=> 7alpha-Hydroxycholest-4-en-3-one + NADPH + H+ (R04817, EC 1.3.1.3). Catalysed by 3-oxo-5-beta-steroid 4-dehydrogenase: AKR1D1.
17. 7alpha-Hydroxy-5beta-cholestan-3-one => 3alpha,7alpha-Dihydroxy-5beta-cholestane. Reaction R04818 or R04819. No gene is listed for this step.
18. 3alpha,7alpha-Dihydroxy-5beta-cholestane => 3alpha,7alpha,26-Trihydroxy-5beta-cholestane. 3alpha,7alpha-Dihydroxy-5beta-cholestane + Oxygen + 2 H+ + 2 Reduced adrenal ferredoxin <=> 3alpha,7alpha,26-Trihydroxy-5beta-cholestane + H2O + 2 Oxidized adrenal ferredoxin (R04806, EC 1.14.15.15). Catalysed by cholestanetriol 26-monooxygenase: 102377709.
19. 3alpha,7alpha,26-Trihydroxy-5beta-cholestane <=> 3alpha,7alpha-Dihydroxy-5beta-cholestan-26-al (R08758, EC 1.14.15.15). Catalysed by cholestanetriol 26-monooxygenase: 102377709.
20. 3alpha,7alpha-Dihydroxy-5beta-cholestan-26-al => 3alpha,7alpha-Dihydroxy-5beta-cholestanate. 3alpha,7alpha-Dihydroxy-5beta-cholestan-26-al + Oxygen + 2 H+ + 2 Reduced adrenal ferredoxin <=> 3alpha,7alpha-Dihydroxy-5beta-cholestanate + H2O + 2 Oxidized adrenal ferredoxin (R08760, EC 1.14.15.15). Catalysed by cholestanetriol 26-monooxygenase: 102377709.
21. 3alpha,7alpha-Dihydroxy-5beta-cholestanate => (25R)-3alpha,7alpha-Dihydroxy-5beta-cholestanoyl-CoA. Reaction R08738. No gene is listed for this step.
22. (25R)-3alpha,7alpha-Dihydroxy-5beta-cholestanoyl-CoA <=> (25S)-3alpha,7alpha-Dihydroxy-5beta-cholestanoyl-CoA (R08739, EC 5.1.99.4). Catalysed by alpha-methylacyl-CoA racemase: AMACR.
23. (25S)-3alpha,7alpha-Dihydroxy-5beta-cholestanoyl-CoA => (24E)-3alpha,7alpha-Dihydroxy-5beta-cholest-24-enoyl-CoA. (25S)-3alpha,7alpha-Dihydroxy-5beta-cholestanoyl-CoA + Acceptor <=> (24E)-3alpha,7alpha-Dihydroxy-5beta-cholest-24-enoyl-CoA + Reduced acceptor (R08740, EC 1.17.99.3). Catalysed by 3alpha,7alpha,12alpha-trihydroxy-5beta-cholestanoyl-CoA 24-hydroxylase: ACOX2.
24. (24E)-3alpha,7alpha-Dihydroxy-5beta-cholest-24-enoyl-CoA => (24R,25R)-3alpha,7alpha,24-Trihydroxy-5beta-cholestanoyl-CoA. (24E)-3alpha,7alpha-Dihydroxy-5beta-cholest-24-enoyl-CoA + H2O <=> (24R,25R)-3alpha,7alpha,24-Trihydroxy-5beta-cholestanoyl-CoA (R04809, EC 4.2.1.107). Catalysed by (3R)-3-hydroxyacyl-CoA dehydrogenase / 3a,7a,12a-trihydroxy-5b-cholest-24-enoyl-CoA hydratase / enoyl-CoA hydratase 2: HSD17B4.
25. (24R,25R)-3alpha,7alpha,24-Trihydroxy-5beta-cholestanoyl-CoA => 3alpha,7alpha-Dihydroxy-5beta-24-oxocholestanoyl-CoA. (24R,25R)-3alpha,7alpha,24-Trihydroxy-5beta-cholestanoyl-CoA + NAD+ <=> 3alpha,7alpha-Dihydroxy-5beta-24-oxocholestanoyl-CoA + NADH + H+ (R04810, EC 1.1.1.-). Catalysed by (3R)-3-hydroxyacyl-CoA dehydrogenase / 3a,7a,12a-trihydroxy-5b-cholest-24-enoyl-CoA hydratase / enoyl-CoA hydratase 2: HSD17B4.
26. 3alpha,7alpha-Dihydroxy-5beta-24-oxocholestanoyl-CoA => Chenodeoxycholoyl-CoA. Reaction R04811. No gene is listed for this step.
27. Chenodeoxycholoyl-CoA => Chenodeoxycholate. Chenodeoxycholate + CoA <=> Chenodeoxycholoyl-CoA + H2O (R03974, EC 3.1.2.27). Catalysed by bile acid-CoA:amino acid N-acyltransferase: BAAT, 102376159, 102383708; acyl-CoA thioesterase 8: ACOT8.

Reaction sequence 2 (genes listed for only part of it):
1. Cholic acid => Choloyl-CoA. Reaction R02794. No gene is listed for this step.
2. Choloyl-CoA => Taurocholate. Choloyl-CoA + Taurine <=> CoA + Taurocholate (R03720, EC 2.3.1.65). Catalysed by bile acid-CoA:amino acid N-acyltransferase: BAAT, 102376159, 102383708.
3. From the product of step 1: Choloyl-CoA => Glycocholate. Choloyl-CoA + Glycine <=> CoA + Glycocholate (R03718, EC 2.3.1.65). Catalysed by bile acid-CoA:amino acid N-acyltransferase: BAAT, 102376159, 102383708.

Further reactions:
* Cholesterol => Cerebrosterol. Cholesterol + [Reduced NADPH---hemoprotein reductase] + Oxygen <=> Cerebrosterol + [Oxidized NADPH---hemoprotein reductase] + H2O (R07207, EC 1.14.14.25). Catalysed by cholesterol 24-hydroxylase: 102376314.
* Cerebrosterol => (24S)-Cholest-5-ene-3beta,7alpha,24-triol. Cerebrosterol + [Reduced NADPH---hemoprotein reductase] + Oxygen <=> (24S)-Cholest-5-ene-3beta,7alpha,24-triol + [Oxidized NADPH---hemoprotein reductase] + H2O (R07208, EC 1.14.14.26). Catalysed by 24-hydroxycholesterol 7alpha-hydroxylase: 102388360.
* (24S)-Cholest-5-ene-3beta,7alpha,24-triol => 7alpha,24-Dihydroxy-4-cholesten-3-one. (24S)-Cholest-5-ene-3beta,7alpha,24-triol + NAD+ <=> 7alpha,24-Dihydroxy-4-cholesten-3-one + NADH + H+ (R08721, EC 1.1.1.181). Catalysed by cholest-5-ene-3beta,7alpha-diol 3beta-dehydrogenase: HSD3B7, 106722879.
* Cholesterol => 25-Hydroxycholesterol. Cholesterol + Reduced acceptor + Oxygen <=> 25-Hydroxycholesterol + Acceptor + H2O (R07218, EC 1.14.99.38). Catalysed by cholesterol 25-hydroxylase: CH25H (102371917).
* 25-Hydroxycholesterol => Cholest-5-ene-3beta,7alpha,25-triol. 25-Hydroxycholesterol + [Reduced NADPH---hemoprotein reductase] + Oxygen <=> Cholest-5-ene-3beta,7alpha,25-triol + [Oxidized NADPH---hemoprotein reductase] + H2O (R07209, EC 1.14.14.29). Catalysed by 25/26-hydroxycholesterol 7alpha-hydroxylase: 102386823.
* Cholest-5-ene-3beta,7alpha,25-triol => 7alpha,25-Dihydroxy-4-cholesten-3-one. Cholest-5-ene-3beta,7alpha,25-triol + NAD+ <=> 7alpha,25-Dihydroxy-4-cholesten-3-one + NADH + H+ (R08723, EC 1.1.1.181). Catalysed by cholest-5-ene-3beta,7alpha-diol 3beta-dehydrogenase: HSD3B7, 106722879.
* Cholesterol => Cholest-5-ene-3beta,26-diol. Cholesterol + Oxygen + 2 H+ + 2 Reduced adrenal ferredoxin <=> Cholest-5-ene-3beta,26-diol + H2O + 2 Oxidized adrenal ferredoxin (R08505, EC 1.14.15.15). Catalysed by cholestanetriol 26-monooxygenase: 102377709.
* Cholest-5-ene-3beta,26-diol => 7alpha,27-Dihydroxycholesterol. Cholest-5-ene-3beta,26-diol + [Reduced NADPH---hemoprotein reductase] + Oxygen <=> 7alpha,27-Dihydroxycholesterol + [Oxidized NADPH---hemoprotein reductase] + H2O (R07372, EC 1.14.14.23, 1.14.14.29). Catalysed by cholesterol 7alpha-monooxygenase: 102373750; 25/26-hydroxycholesterol 7alpha-hydroxylase: 102386823.
* 7alpha,27-Dihydroxycholesterol => 7alpha,26-Dihydroxy-4-cholesten-3-one. 7alpha,27-Dihydroxycholesterol + NAD+ <=> 7alpha,26-Dihydroxy-4-cholesten-3-one + NADH + H+ (R08724, EC 1.1.1.181). Catalysed by cholest-5-ene-3beta,7alpha-diol 3beta-dehydrogenase: HSD3B7, 106722879.
* 3beta-Hydroxy-5-cholestenoate => 3beta,7alpha-Dihydroxy-5-cholestenoate. 3beta-Hydroxy-5-cholestenoate + Oxygen + NADPH + H+ <=> 3beta,7alpha-Dihydroxy-5-cholestenoate + NADP+ + H2O (R08727, EC 1.14.14.29). Catalysed by 25/26-hydroxycholesterol 7alpha-hydroxylase: 102386823.
* 3beta,7alpha-Dihydroxy-5-cholestenoate => 7alpha-Hydroxy-3-oxo-4-cholestenoate. 3beta,7alpha-Dihydroxy-5-cholestenoate + NAD+ <=> 7alpha-Hydroxy-3-oxo-4-cholestenoate + NADH + H+ (R08728, EC 1.1.1.181). Catalysed by cholest-5-ene-3beta,7alpha-diol 3beta-dehydrogenase: HSD3B7, 106722879.
* 3alpha,7alpha-Dihydroxy-5beta-cholestane => 3alpha,7alpha,12alpha-Trihydroxy-5beta-cholestane. 3alpha,7alpha-Dihydroxy-5beta-cholestane + [Reduced NADPH---hemoprotein reductase] + Oxygen <=> 3alpha,7alpha,12alpha-Trihydroxy-5beta-cholestane + [Oxidized NADPH---hemoprotein reductase] + H2O (R07204, EC 1.14.14.139). Catalysed by sterol 12-alpha-hydroxylase: 102374897.
* Glycine + Chenodeoxycholoyl-CoA => Glycochenodeoxycholate. Chenodeoxycholoyl-CoA + Glycine <=> Glycochenodeoxycholate + CoA (R08744, EC 2.3.1.65). Catalysed by bile acid-CoA:amino acid N-acyltransferase: BAAT, 102376159, 102383708.
* Taurine + Chenodeoxycholoyl-CoA => Taurochenodeoxycholate. Chenodeoxycholoyl-CoA + Taurine <=> Taurochenodeoxycholate + CoA (R08745, EC 2.3.1.65). Catalysed by bile acid-CoA:amino acid N-acyltransferase: BAAT, 102376159, 102383708.

The pathway described above: Primary bile acid biosynthesis - Alligator sinensis (Chinese alligator)
KEGG pathway asn00120
Class: Metabolism > Lipid metabolism

Bile acids are steroid carboxylic acids derived from cholesterol in vertebrates. The primary bile acids, cholic acid and chenodeoxycholic acid, are synthesized in the liver and conjugated with taurine or glycine before secretion via bile into the intestine. The conversion from cholesterol to cholic and chenodeoxycholic acids involves four steps: 1) the initiation of synthesis by 7alpha-hydroxylation of sterol precursors, 2) further modifications to the ring structures, 3) side-chain oxidation and shortening (cleavage) by three carbons, and 4) conjugation of the bile acid with taurine or glycine.
